Terpenoid backbone biosynthesis - Kosakonia cowanii
KEGG pathway kco00900
Organism: Kosakonia cowanii (Prokaryotes > Bacteria > Enterobacteria > Kosakonia)
The steps and any description are KEGG's general ones. This genome's genes are matched to them by orthology.
Class: Metabolism > Metabolism of terpenoids and polyketides

[C5 isoprenoid biosynthesis, non-mevalonate pathway (module M00096, complete in this genome)]
1) D-Glyceraldehyde 3-phosphate + Pyruvate <=> 1-Deoxy-D-xylulose 5-phosphate. Pyruvate + D-Glyceraldehyde 3-phosphate <=> 1-Deoxy-D-xylulose 5-phosphate + CO2 (R05636, EC 2.2.1.7). Catalysed by 1-deoxy-D-xylulose-5-phosphate synthase: BWI95_11015.
2) 1-Deoxy-D-xylulose 5-phosphate => 2-C-Methyl-D-erythritol 4-phosphate. 2-C-Methyl-D-erythritol 4-phosphate + NADP+ <=> 1-Deoxy-D-xylulose 5-phosphate + NADPH + H+ (R05688, EC 1.1.1.267). Catalysed by 1-deoxy-D-xylulose-5-phosphate reductoisomerase: BWI95_01470.
3) 2-C-Methyl-D-erythritol 4-phosphate => 4-(Cytidine 5'-diphospho)-2-C-methyl-D-erythritol. 2-C-Methyl-D-erythritol 4-phosphate + CTP <=> 4-(Cytidine 5'-diphospho)-2-C-methyl-D-erythritol + Diphosphate (R05633, EC 2.7.7.60). Catalysed by 2-C-methyl-D-erythritol 4-phosphate cytidylyltransferase: BWI95_05530.
4) 4-(Cytidine 5'-diphospho)-2-C-methyl-D-erythritol => 2-Phospho-4-(cytidine 5'-diphospho)-2-C-methyl-D-erythritol. 4-(Cytidine 5'-diphospho)-2-C-methyl-D-erythritol + ATP <=> 2-Phospho-4-(cytidine 5'-diphospho)-2-C-methyl-D-erythritol + ADP (R05634, EC 2.7.1.148). Catalysed by 4-diphosphocytidyl-2-C-methyl-D-erythritol kinase: BWI95_17735.
5) 2-Phospho-4-(cytidine 5'-diphospho)-2-C-methyl-D-erythritol => 2-C-Methyl-D-erythritol 2,4-cyclodiphosphate. 2-Phospho-4-(cytidine 5'-diphospho)-2-C-methyl-D-erythritol <=> 2-C-Methyl-D-erythritol 2,4-cyclodiphosphate + CMP (R05637, EC 4.6.1.12). Catalysed by 2-C-methyl-D-erythritol 2,4-cyclodiphosphate synthase: BWI95_05525.
6) 2-C-Methyl-D-erythritol 2,4-cyclodiphosphate => 1-Hydroxy-2-methyl-2-butenyl 4-diphosphate. 2-C-Methyl-D-erythritol 2,4-cyclodiphosphate + 2 Reduced ferredoxin <=> 1-Hydroxy-2-methyl-2-butenyl 4-diphosphate + H2O + 2 Oxidized ferredoxin (R08689, EC 1.17.7.1). Catalysed by (E)-4-hydroxy-3-methylbut-2-enyl-diphosphate synthase: BWI95_00300. Alternatively: 1-Hydroxy-2-methyl-2-butenyl 4-diphosphate + H2O + Oxidized flavodoxin <=> 2-C-Methyl-D-erythritol 2,4-cyclodiphosphate + Reduced flavodoxin (R10859, EC 1.17.7.3). Catalysed by (E)-4-hydroxy-3-methylbut-2-enyl-diphosphate synthase: BWI95_00300.
7) 1-Hydroxy-2-methyl-2-butenyl 4-diphosphate => Isopentenyl diphosphate. 1-Hydroxy-2-methyl-2-butenyl 4-diphosphate + 2 Reduced ferredoxin + 2 H+ <=> Isopentenyl diphosphate + 2 Oxidized ferredoxin + H2O (R05884, EC 1.17.7.4). Catalysed by 4-hydroxy-3-methylbut-2-en-1-yl diphosphate reductase: BWI95_02100.
8) Isopentenyl diphosphate <=> Dimethylallyl diphosphate (R01123, EC 5.3.3.2). Catalysed by isopentenyl-diphosphate Delta-isomerase: BWI95_14415.

[C10-C20 isoprenoid biosynthesis, bacteria (module M00364, complete in this genome)]
1) Dimethylallyl diphosphate + Isopentenyl diphosphate => Geranyl diphosphate. Dimethylallyl diphosphate + Isopentenyl diphosphate <=> Diphosphate + Geranyl diphosphate (R01658, EC 2.5.1.1). Catalysed by farnesyl diphosphate synthase: BWI95_11020; geranylgeranyl diphosphate synthase, type II: BWI95_14410.
2) Geranyl diphosphate + Isopentenyl diphosphate => trans,trans-Farnesyl diphosphate. Geranyl diphosphate + Isopentenyl diphosphate <=> Diphosphate + trans,trans-Farnesyl diphosphate (R02003, EC 2.5.1.10). Catalysed by farnesyl diphosphate synthase: BWI95_11020; geranylgeranyl diphosphate synthase, type II: BWI95_14410.
3) trans,trans-Farnesyl diphosphate + Isopentenyl diphosphate => Geranylgeranyl diphosphate. trans,trans-Farnesyl diphosphate + Isopentenyl diphosphate <=> Diphosphate + Geranylgeranyl diphosphate (R02061, EC 2.5.1.29). Catalysed by geranylgeranyl diphosphate synthase, type II: BWI95_14410.

[Further reactions]
Acetyl-CoA <=> Acetoacetyl-CoA. 2 Acetyl-CoA <=> CoA + Acetoacetyl-CoA (R00238, EC 2.3.1.9). Catalysed by acetyl-CoA C-acetyltransferase: BWI95_05815.
(S)-3-Hydroxy-3-methylglutaryl-CoA => (R)-Mevalonate. (R)-Mevalonate + CoA + 2 NADP+ <=> (S)-3-Hydroxy-3-methylglutaryl-CoA + 2 NADPH + 2 H+ (R02082, EC 1.1.1.34). Catalysed by hydroxymethylglutaryl-CoA reductase (NADPH): BWI95_06510.
trans-Anhydromevalonate 5-phosphate => Isopentenyl phosphate. trans-Anhydromevalonate 5-phosphate <=> Isopentenyl phosphate + CO2 (R12895, EC 4.1.1.126). Catalysed by flavin prenyltransferase: BWI95_21150.
1-Hydroxy-2-methyl-2-butenyl 4-diphosphate => Dimethylallyl diphosphate. Dimethylallyl diphosphate + 2 Oxidized ferredoxin + H2O <=> 1-Hydroxy-2-methyl-2-butenyl 4-diphosphate + 2 Reduced ferredoxin + 2 H+ (R08210, EC 1.17.7.4). Catalysed by 4-hydroxy-3-methylbut-2-en-1-yl diphosphate reductase: BWI95_02100.
trans,trans-Farnesyl diphosphate => di-trans,poly-cis-Undecaprenyl diphosphate. trans,trans-Farnesyl diphosphate + 8 Isopentenyl diphosphate <=> di-trans,poly-cis-Undecaprenyl diphosphate + 8 Diphosphate (R06447, EC 2.5.1.31). Catalysed by undecaprenyl diphosphate synthase: BWI95_01465.
trans,trans-Farnesyl diphosphate => all-trans-Octaprenyl diphosphate. trans,trans-Farnesyl diphosphate + 5 Isopentenyl diphosphate <=> all-trans-Octaprenyl diphosphate + 5 Diphosphate (R09248, EC 2.5.1.90). Catalysed by octaprenyl-diphosphate synthase: BWI95_07335.

[Modules complete in this genome]
C10-C20 isoprenoid biosynthesis, bacteria (M00364)
C5 isoprenoid biosynthesis, non-mevalonate pathway (M00096)
